(S)-3-hydroxy-3-methylglutaryl-CoA degradation in Acipenser ruthenus

Class: Metabolic intermediate metabolism. Proteins placed by automatic annotation (unreviewed entries).

Sub-pathway: acetoacetate from (S)-3-hydroxy-3-methylglutaryl-CoA
Step 1 of 1: hydroxymethylglutaryl-CoA lyase (EC 4.1.3.4). Genes: EOD39_7591 (A0A444U6L0)
  (3S)-3-hydroxy-3-methylglutaryl-CoA = acetoacetate + acetyl-CoA [RHEA:24404]
